# Carbon fixation in photosynthetic organisms - Enterococcus avium
KEGG pathway eav00710
Organism: Enterococcus avium (Prokaryotes > Bacteria > Bacilli > Enterococcus)
Projected from a reference pathway through KEGG orthologs, so not all of it need apply to this organism.
Class: Metabolism > Energy metabolism

## Reductive pentose phosphate cycle (Calvin cycle) (module M00165, partly present)
1) CO2 + D-Ribulose 1,5-bisphosphate => 3-Phospho-D-glycerate. Reaction R00024. No gene is listed for this step.
2) 3-Phospho-D-glycerate => 3-Phospho-D-glyceroyl phosphate. ATP + 3-Phospho-D-glycerate <=> ADP + 3-Phospho-D-glyceroyl phosphate (R01512, EC 2.7.2.3). Catalysed by phosphoglycerate kinase: pgk (EH197_13695).
3) 3-Phospho-D-glyceroyl phosphate => D-Glyceraldehyde 3-phosphate. D-Glyceraldehyde 3-phosphate + Orthophosphate + NAD+ <=> 3-Phospho-D-glyceroyl phosphate + NADH + H+ (R01061, EC 1.2.1.12). Catalysed by glyceraldehyde 3-phosphate dehydrogenase (phosphorylating): gap (EH197_13690), gap (EH197_15030).
4) D-Glyceraldehyde 3-phosphate <=> Glycerone phosphate (R01015, EC 5.3.1.1). Catalysed by triosephosphate isomerase (TIM): EH197_04925, EH197_05410, EH197_06195, EH197_13700.
5) D-Glyceraldehyde 3-phosphate + Glycerone phosphate => D-Fructose 1,6-bisphosphate. D-Fructose 1,6-bisphosphate <=> Glycerone phosphate + D-Glyceraldehyde 3-phosphate (R01068, EC 4.1.2.13). Catalysed by fructose-bisphosphate aldolase, class II: EH197_02665, EH197_05405, EH197_06300, EH197_12635, EH197_12680, EH197_13540, EH197_13730, EH197_19425, EH197_20190, EH197_20880, EH197_22625, EH197_22630; fructose-bisphosphate aldolase, class I: EH197_03450.
6) D-Fructose 1,6-bisphosphate => D-Fructose 6-phosphate. D-Fructose 1,6-bisphosphate + H2O <=> D-Fructose 6-phosphate + Orthophosphate (R00762, EC 3.1.3.11). Catalysed by fructose-1,6-bisphosphatase III: EH197_10990.
7) D-Fructose 6-phosphate + D-Glyceraldehyde 3-phosphate <=> D-Erythrose 4-phosphate + D-Xylulose 5-phosphate (R01067, EC 2.2.1.1). Catalysed by transketolase: EH197_03225, EH197_03230, tkt (EH197_05545), EH197_06225, EH197_06230, EH197_08245, EH197_08250, tkt (EH197_15090).
8) D-Erythrose 4-phosphate + Glycerone phosphate => Sedoheptulose 1,7-bisphosphate. Sedoheptulose 1,7-bisphosphate <=> Glycerone phosphate + D-Erythrose 4-phosphate (R01829, EC 4.1.2.13). Catalysed by fructose-bisphosphate aldolase, class II: EH197_02665, EH197_05405, EH197_06300, EH197_12635, EH197_12680, EH197_13540, EH197_13730, EH197_19425, EH197_20190, EH197_20880, EH197_22625, EH197_22630; fructose-bisphosphate aldolase, class I: EH197_03450.
9) From the product of step 7: D-Erythrose 4-phosphate + D-Fructose 6-phosphate => Sedoheptulose 7-phosphate + D-Glyceraldehyde 3-phosphate. Sedoheptulose 7-phosphate + D-Glyceraldehyde 3-phosphate <=> D-Erythrose 4-phosphate + D-Fructose 6-phosphate (R08575, EC 2.2.1.2). Catalysed by transaldolase: fsa (EH197_06190), fsa (EH197_06655).
10) From the product of step 8: Sedoheptulose 1,7-bisphosphate => Sedoheptulose 7-phosphate. Reaction R01845. No gene is listed for this step.
11) Sedoheptulose 7-phosphate + D-Glyceraldehyde 3-phosphate <=> D-Ribose 5-phosphate + D-Xylulose 5-phosphate (R01641, EC 2.2.1.1). Catalysed by transketolase: EH197_03225, EH197_03230, tkt, EH197_06225, EH197_06230, EH197_08245, EH197_08250.
12) D-Ribose 5-phosphate <=> D-Ribulose 5-phosphate (R01056, EC 5.3.1.6). Catalysed by ribose 5-phosphate isomerase A: rpiA (EH197_07785); ribose 5-phosphate isomerase B: rpiB (EH197_04840), rpiB (EH197_06185).
13) From the product of step 11: D-Xylulose 5-phosphate => D-Ribulose 5-phosphate. D-Ribulose 5-phosphate <=> D-Xylulose 5-phosphate (R01529, EC 5.1.3.1). Catalysed by ribulose-phosphate 3-epimerase: EH197_02725, rpe (EH197_04835), EH197_20875, EH197_22355.
14) D-Ribulose 5-phosphate => D-Ribulose 1,5-bisphosphate. Reaction R01523. No gene is listed for this step.

## Further reactions
* Pyruvate => Phosphoenolpyruvate. ATP + Pyruvate + Orthophosphate <=> AMP + Phosphoenolpyruvate + Diphosphate (R00206, EC 2.7.9.1). Catalysed by pyruvate, orthophosphate dikinase: EH197_03870.
* Oxaloacetate => Phosphoenolpyruvate. ATP + Oxaloacetate <=> ADP + Phosphoenolpyruvate + CO2 (R00341, EC 4.1.1.49). Catalysed by phosphoenolpyruvate carboxykinase (ATP): EH197_15415.
